MapMan bin: Protein modification > phosphorylation > protein tyrosine phosphatase (PTP) superfamily
Species: Acer truncatum
Database: MapMan bin assignment (PLAZA 5.0)
Identifier: 18.4.24
Parent bin: Protein modification > phosphorylation
Child terms with annotated genes: Protein modification > phosphorylation > protein tyrosine phosphatase (PTP) superfamily > classical PTP phosphatase (1); Protein modification > phosphorylation > protein tyrosine phosphatase (PTP) superfamily > PTP phosphatase (LMW) (1); Protein modification > phosphorylation > protein tyrosine phosphatase (PTP) superfamily > PTP phosphatase (SSU72) (1); Protein modification > phosphorylation > protein tyrosine phosphatase (PTP) superfamily > atypical PTP phosphatase (PFA-DSP) (3)

Protein modification > phosphorylation > protein tyrosine phosphatase (PTP) superfamily > classical PTP phosphatase (1):
Atru.chr13.1851

Protein modification > phosphorylation > protein tyrosine phosphatase (PTP) superfamily > PTP phosphatase (LMW) (1):
Atru.chr3.3344

Protein modification > phosphorylation > protein tyrosine phosphatase (PTP) superfamily > PTP phosphatase (SSU72) (1):
- Atru.chr9.1604

Protein modification > phosphorylation > protein tyrosine phosphatase (PTP) superfamily > atypical PTP phosphatase (PFA-DSP) (3):
Atru.chr10.2313, Atru.chr6.3262, Atru.chr12.1789
